L-phenylalanine degradation in Jiangella asiatica

Class: Amino-acid degradation. Proteins placed by automatic annotation (unreviewed entries).

Other members. Genes: fahA (E1269_08830, A0A4R5DDH2)
